AGORA2 Anaerococcus vaginalis ATCC 51170: Vitamin B6 metabolism
Organism: Anaerococcus vaginalis ATCC 51170
4 reactions and 3 genes.

- Glyceraldehyde 3-phosphate + L-glutamine + D-ribulose 5-phosphate(2-) => L-glutamate + 3 Water + proton + hydrogenphosphate + Pyridoxal 5-phosphate in the cytosol. Pyridoxine biosynthesis glutamine amidotransferase (EC 2.4.2.-), encoded by g.2788.peg.513. MetaNetX MNXR79873.
- ATP + Pyridoxamine => ADP + proton + Pyridoxamine 5-phosphate in the cytosol. Pyridoxamine Kinase (EC 2.7.1.35), encoded by g.2788.peg.582. Rhea 25107; KEGG R02493; MetaNetX MNXR103357.
- ATP + Pyridoxal => ADP + proton + Pyridoxal 5-phosphate in the cytosol. Pyridoxal Kinase (EC 2.7.1.35), encoded by 655811.4.1174_11.peg. Rhea 10227; KEGG R00174; MetaNetX MNXR103361.
- ATP + Pyridoxine => ADP + proton + Pyridoxine 5-phosphate in the cytosol. Pyridoxine Kinase (EC 2.7.1.35), encoded by g.2788.peg.582. Rhea 25111; KEGG R01909; MetaNetX MNXR103362.